RARRES2
Organism: Homo sapiens
Evidence: text mining, prediction, high-throughput screens or automatic expansion of pathway diagrams; not curated as such by hand
Identifier: Q99969
Protein name: Retinoic acid receptor responder protein 2

Text-mined or predicted regulation:
- KLF15 (Krueppel-like factor 15) induces transcription of RARRES2 [GEREDB; PMID 20663411]
- NR3C2 (Mineralocorticoid receptor) induces transcription of RARRES2 [GEREDB; PMID 19939912]
- Transcription factors without a cited paper, each regulates transcription of RARRES2: CTCF, EGR1, GATA3, HNF4A, PRDM14 [PAZAR, DoRothEA confidence D]